Selenocysteinyl-tRNA(Sec) biosynthesis in Microbacterium pseudoresistens

Class: Aminoacyl-tRNA biosynthesis. Proteins placed by automatic annotation (unreviewed entries).

Sub-pathway: L-seryl-tRNA(Sec) from L-serine and tRNA(Sec)
Step 1 of 1: serine--tRNA ligase (EC 6.1.1.11). Genes: serS (BKA02_000759, A0A7Y9ETV6)
  tRNA(Sec) + L-serine + ATP = L-seryl-tRNA(Sec) + AMP + diphosphate + H(+) [RHEA:42580]
  tRNA(Ser) + L-serine + ATP = L-seryl-tRNA(Ser) + AMP + diphosphate + H(+) [RHEA:12292]
